Organism: Natronolimnohabitans innermongolicus JCM 12255. Proteins placed by automatic annotation (unreviewed entries).

Sub-pathway: L-isoleucine from 2-oxobutanoate
Step 1 of 4: acetolactate synthase (EC 2.2.1.6). Genes: C493_16294 (L9WRX3)
  2 pyruvate + H(+) = (2S)-2-acetolactate + CO2 [RHEA:25249]
Step 2 of 4: ketol-acid reductoisomerase (NADP(+)) (EC 1.1.1.86); ketol-acid reductoisomerase [NAD(P)(+)] (EC 1.1.1.383); ketol-acid reductoisomerase (NAD(+)) (EC 1.1.1.382). Genes: C493_16284 (L9WV53)
  (2R)-2,3-dihydroxy-3-methylbutanoate + NADP(+) = (2S)-2-acetolactate + NADPH + H(+) [RHEA:22068]
  (2R)-2,3-dihydroxy-3-methylbutanoate + NAD(+) = (2S)-2-acetolactate + NADH + H(+) [RHEA:30627]
Step 4 of 4: branched-chain-amino-acid transaminase (EC 2.6.1.42). Genes: ilvE (C493_17276, L9WTP2)
  L-leucine + 2-oxoglutarate = 4-methyl-2-oxopentanoate + L-glutamate [RHEA:18321]
  L-valine + 2-oxoglutarate = 3-methyl-2-oxobutanoate + L-glutamate [RHEA:24813]
  L-isoleucine + 2-oxoglutarate = (S)-3-methyl-2-oxopentanoate + L-glutamate [RHEA:24801]

Not placed at a step:
Other members. Genes: C493_16289 (L9WRV4), C493_15358 (L9WX52)

Pathway: L-isoleucine biosynthesis (amino-acid biosynthesis) in Natronolimnohabitans innermongolicus JCM 12255.
